A KEGG organism pathway
Organism: Mycolicibacterium sarraceniae (Prokaryotes > Bacteria > Actinomycetota > Mycolicibacterium)
Projected from a reference pathway through KEGG orthologs, so not all of it need apply to this organism.

Reaction sequence 1
1. Propanoyl-CoA => (S)-Methylmalonyl-CoA. ATP + Propanoyl-CoA + HCO3- <=> ADP + Orthophosphate + (S)-Methylmalonyl-CoA (R01859, EC 6.4.1.3). Catalysed by acetyl-CoA/propionyl-CoA/long-chain acyl-CoA carboxylase, biotin carboxylase, biotin carboxyl carrier protein: MSAR_04470; acetyl-CoA/propionyl-CoA carboxylase carboxyl transferase subunit: accD6 (MSAR_35150); propionyl-CoA/long-chain acyl-CoA carboxylase carboxyl transferase subunit: MSAR_04410; acyl-CoA carboxylase epsilon subunit: MSAR_04420.
2. (S)-Methylmalonyl-CoA => (R)-Methylmalonyl-CoA. (R)-Methylmalonyl-CoA <=> (S)-Methylmalonyl-CoA (R02765, EC 5.1.99.1). Catalysed by methylmalonyl-CoA/ethylmalonyl-CoA epimerase: mce (MSAR_30080).
3. (R)-Methylmalonyl-CoA <=> Succinyl-CoA (R00833, EC 5.4.99.2). Catalysed by methylmalonyl-CoA mutase: MSAR_43850, mutA (MSAR_43860); methylmalonyl-CoA mutase, N-terminal domain: MSAR_30590; methylmalonyl-CoA mutase, C-terminal domain: MSAR_30600.

Reaction sequence 2 (genes listed for only part of it)
1. Acetyl-CoA + Oxaloacetate <=> Citrate. Citrate + CoA <=> Acetyl-CoA + H2O + Oxaloacetate (R00351, EC 2.3.3.1, 2.3.3.5). Catalysed by citrate synthase: gltA (MSAR_08560), citA (MSAR_08600); 2-methylcitrate synthase: gltA1_1 (MSAR_02840), gltA1_2 (MSAR_05290).
2. Citrate <=> cis-Aconitate. Citrate <=> cis-Aconitate + H2O (R01325, EC 4.2.1.3). Catalysed by aconitate hydratase A / 2-methylisocitrate dehydratase: acnA (MSAR_44020).
3. cis-Aconitate <=> Isocitrate. Isocitrate <=> cis-Aconitate + H2O (R01900, EC 4.2.1.3). Catalysed by aconitate hydratase A / 2-methylisocitrate dehydratase: acnA.
4. Isocitrate => Glyoxylate. Isocitrate <=> Succinate + Glyoxylate (R00479, EC 4.1.3.1). Catalysed by isocitrate/methylisocitrate lyase: aceA_1 (MSAR_22650), aceA_2 (MSAR_38280).
5. Acetyl-CoA + Glyoxylate <=> (S)-Malate. (S)-Malate + CoA <=> Acetyl-CoA + H2O + Glyoxylate (R00472, EC 2.3.3.9). Catalysed by malate synthase: glcB (MSAR_39000).
6. (S)-Malate <=> Oxaloacetate. Reaction R00342. No gene is listed for this step.

Further reactions
Acetyl-CoA => Acetoacetyl-CoA. 2 Acetyl-CoA <=> CoA + Acetoacetyl-CoA (R00238, EC 2.3.1.9). Catalysed by acetyl-CoA C-acetyltransferase: MSAR_07700, MSAR_08140, MSAR_08940, MSAR_09160, MSAR_09200, MSAR_10420, MSAR_19000, MSAR_26580, MSAR_30090, MSAR_31040, MSAR_38300, MSAR_39360, atoB (MSAR_47350).
(2S)-Ethylmalonyl-CoA <=> (2R)-Ethylmalonyl-CoA (R09979, EC 5.1.99.1). Catalysed by methylmalonyl-CoA/ethylmalonyl-CoA epimerase: mce.
2-Phosphoglycolate => Glycolate. 2-Phosphoglycolate + H2O <=> Glycolate + Orthophosphate (R01334, EC 3.1.3.18). Catalysed by phosphoglycolate phosphatase: MSAR_35320.
Glycolate + Oxygen <=> Glyoxylate + Hydrogen peroxide (R00475, EC 1.1.3.15). Catalysed by glycolate dehydrogenase FAD-linked subunit: MSAR_28740.
Hydrogen peroxide => Oxygen. 2 Hydrogen peroxide <=> Oxygen + 2 H2O (R00009, EC 1.11.1.6). Catalysed by catalase: MSAR_12350.
Glycine => L-Serine. 5,10-Methylenetetrahydrofolate + Glycine + H2O <=> Tetrahydrofolate + L-Serine (R00945, EC 2.1.2.1). Catalysed by glycine hydroxymethyltransferase: glyA (MSAR_26780).
Glycine => Ammonia. Glycine + Tetrahydrofolate + NAD+ <=> 5,10-Methylenetetrahydrofolate + Ammonia + CO2 + NADH + H+ (R01221, EC 1.4.1.27). Catalysed by glycine cleavage system P protein (glycine dehydrogenase): gcvP (MSAR_38950); dihydrolipoyl dehydrogenase: lpdA (MSAR_22600); glycine cleavage system T protein (aminomethyltransferase): gcvT (MSAR_35720); glycine cleavage system H protein: gcvH (MSAR_38900).
2-Oxoglutarate + Glyoxylate => 2-Hydroxy-3-oxoadipate. 2-Hydroxy-3-oxoadipate + CO2 <=> 2-Oxoglutarate + Glyoxylate (R00474, EC 2.2.1.5). Catalysed by multifunctional 2-oxoglutarate metabolism enzyme: kgd (MSAR_28480).
Glycolate => Glyoxylate. Glycolate + Acceptor <=> Glyoxylate + Reduced acceptor (R00476, EC 1.1.99.14). Catalysed by glycolate dehydrogenase FAD-linked subunit: MSAR_28740.
L-Glutamate => L-Glutamine. ATP + L-Glutamate + Ammonia <=> ADP + Orthophosphate + L-Glutamine (R00253, EC 6.3.1.2). Catalysed by glutamine synthetase: MSAR_03960, MSAR_31980, glnA_1 (MSAR_35480), glnA_2 (MSAR_35590), glnN (MSAR_46610).
D-Glycerate => 2-Phospho-D-glycerate. D-Glycerate + ATP <=> 2-Phospho-D-glycerate + ADP (R08572, EC 2.7.1.165). Catalysed by glycerate 2-kinase: MSAR_35780.
Acetate => Acetyl-CoA. ATP + Acetate + CoA <=> AMP + Diphosphate + Acetyl-CoA (R00235, EC 6.2.1.1). Catalysed by acetyl-CoA synthetase: MSAR_11810.
N-Formylderivatives => Formate. 10-Formyltetrahydrofolate + H2O <=> Formate + Tetrahydrofolate (R00944, EC 3.5.1.10). Catalysed by formyltetrahydrofolate deformylase: purU_1 (MSAR_02050), purU_2 (MSAR_25320).

Compounds on the reference map, across all species
Oxygen; CO2; Ammonia; Pyruvate; Acetyl-CoA; L-Glutamate; 2-Oxoglutarate; Hydrogen peroxide; Acetate; Oxaloacetate; Glycine; Succinate; Glyoxylate; L-Aspartate; Formate; L-Glutamine; L-Serine; Succinyl-CoA; Propanoyl-CoA; Glycerone phosphate; Butanoyl-CoA; (S)-Malate; Citrate; Glycolate; Hydroxypyruvate; 3-Phospho-D-glycerate; Oxalate; D-Glycerate; Glycolaldehyde; Isocitrate; Oxalyl-CoA; Acetoacetyl-CoA; cis-Aconitate; meso-Tartaric acid; 2-Phospho-D-glycerate; (S)-Methylmalonyl-CoA; Formyl-CoA; Crotonoyl-CoA; Pentanoyl-CoA; (R,R)-Tartaric acid; Dihydroxyfumarate; 2-Phosphoglycolate; 4-Hydroxy-2-oxoglutarate; 2-Hydroxy-3-oxopropanoate; D-Ribulose 1,5-bisphosphate; (R)-Methylmalonyl-CoA; Ethylene glycol; Mesaconate; 3-Ethylmalate; 3-Oxalomalate; 3-Propylmalate; Formyl phosphate; 2-Hydroxy-3-oxoadipate; 2-Hydroxy-3-oxosuccinate; trans-2,3-Epoxysuccinate; (R)-3-Hydroxybutanoyl-CoA; L-threo-3-Methylaspartate; L-Malyl-CoA; Iminoaspartate; L-erythro-3-Methylmalyl-CoA; 2-Methylfumaryl-CoA; N-Formylderivatives; (2S)-Ethylmalonyl-CoA; (2S)-Methylsuccinyl-CoA; D-erythro-3-Hydroxyaspartate; (2R)-Ethylmalonyl-CoA; D-Ribulose 1-phosphate

Name of this pathway: Glyoxylate and dicarboxylate metabolism - Mycolicibacterium sarraceniae
KEGG pathway msar00630
Class: Metabolism > Carbohydrate metabolism

Modules complete in this genome
Propanoyl-CoA metabolism, propanoyl-CoA => succinyl-CoA (M00741)
Glycine cleavage system (M00621)

Related pathways
Glycolysis / Gluconeogenesis; Citrate cycle (TCA cycle); Pentose phosphate pathway; Ascorbate and aldarate metabolism; Fatty acid degradation; Purine metabolism; Alanine, aspartate and glutamate metabolism; Glycine, serine and threonine metabolism; Cysteine and methionine metabolism; Pyruvate metabolism; Carbon fixation by Calvin cycle; Vitamin B6 metabolism; Nitrogen metabolism
